Organism: Solanum tuberosum
Source: MapMan bin assignment (Mercator4 v7, UniTato)

Genes assigned to this bin (1):
- Soltu.DM.04G017890

MapMan bin: Protein modification > acetylation > N-terminal acetylase *(NatG/NAA70)
Identifier: 18.2.7
Parent bin: Protein modification > acetylation
